Organism: Corynebacterium glutamicum ATCC 13032, genome GCF_000011325.1 (Actinomycetota); 4 of 8 orthologous groups of one pathway present.

- dxs, Deoxyxylulose-5-phosphate synthase (COG1154; EC 2.2.1.7): CGL_RS09465 (WP_011014741.1, 636 aa)
  D-glyceraldehyde 3-phosphate + pyruvate + H(+) = 1-deoxy-D-xylulose 5-phosphate + CO2
- pdxK, Pyridoxal/pyridoxine/pyridoxamine kinase (COG2240; EC 2.7.1.35): CGL_RS04575 (WP_011013969.1, 264 aa)
  pyridoxal + ATP = pyridoxal 5'-phosphate + ADP + H(+)
- SNZ1, Pyridoxal 5'-phosphate synthase subunit PdxS (COG0214; EC 4.3.3.6): CGL_RS03930 (WP_003858119.1, 299 aa)
  aldehydo-D-ribose 5-phosphate + D-glyceraldehyde 3-phosphate + L-glutamine = pyridoxal 5'-phosphate + L-glutamate + phosphate + 3 H2O + H(+)
- SNZ2, Pyridoxal 5'-phosphate synthase subunit PdxT (glutamine amidotransferase) (COG0311; EC 4.3.3.6): CGL_RS03935 (WP_011013889.1, 200 aa)
  aldehydo-D-ribose 5-phosphate + D-glyceraldehyde 3-phosphate + L-glutamine = pyridoxal 5'-phosphate + L-glutamate + phosphate + 3 H2O + H(+)
Not found in this genome: PdxB (COG1052), pdxA (COG1995), pdxJ (COG0854), pdxH (COG0259)

Pathway or system: Pyridoxal phosphate biosynthesis.
